Pathway: Non-homologous end-joining - Gossypium raimondii
KEGG pathway gra03450
Organism: Gossypium raimondii (Eukaryotes > Plants > Eudicots > Mallow family)
Derived from the reference map by orthology, which does not show that the pathway is active here.
Class: Genetic Information Processing > Replication and repair

[Genes]
105777131: ATP-dependent DNA helicase 2 subunit KU70 isoform X1 [K10884]
105802597: ATP-dependent DNA helicase 2 subunit KU80 [K10885]
105785547: DNA polymerase lambda isoform X1 [K03512; EC 2.7.7.7, 4.2.99.-]
105781746: DNA ligase 4 [K10777; EC 6.5.1.1]
105778312: DNA repair protein XRCC4 isoform X2 [K10886]
105796483: DNA repair protein RAD50 [K10866; EC 3.6.-.-]
105768314: double-strand break repair protein MRE11 [K10865]
105777897: flap endonuclease 1 [K04799; EC 3.1.-.-]
105783884: flap endonuclease 1 isoform X1 [K04799; EC 3.1.-.-]
